MapMan bin: Chromatin organisation > histone chaperone activities > FACT histone chaperone complex
Species: Solanum lycopersicum
Database: MapMan bin assignment (MapMan store resource 539)
Identifier: 12.2.2
Parent bin: Chromatin organisation > histone chaperone activities
Child terms with annotated genes: Chromatin organisation > histone chaperone activities > FACT histone chaperone complex > component SPT16 (3); Chromatin organisation > histone chaperone activities > FACT histone chaperone complex > component SSRP (1)

Chromatin organisation > histone chaperone activities > FACT histone chaperone complex > component SPT16 (3):
Solyc01g101030, Solyc10g006770, LOC101260671

Chromatin organisation > histone chaperone activities > FACT histone chaperone complex > component SSRP (1):
LOC101259798
